Pathway: Lysine degradation - Geobacillus kaustophilus
KEGG pathway gka00310
Organism: Geobacillus kaustophilus (Prokaryotes > Bacteria > Bacilli > Geobacillus)
Projected from a reference pathway through KEGG orthologs, so not all of it need apply to this organism.
Class: Metabolism > Amino acid metabolism

Reactions:
(S)-2-Hydroxyglutarate => 2-Oxoglutarate. (S)-2-Hydroxyglutarate + Quinone <=> 2-Oxoglutarate + Hydroquinone (R12217, EC 1.1.5.13). Catalysed by (S)-2-hydroxyglutarate dehydrogenase: GK2006.
Crotonoyl-CoA => (S)-3-Hydroxybutanoyl-CoA. (S)-3-Hydroxybutanoyl-CoA <=> Crotonoyl-CoA + H2O (R03026, EC 4.2.1.17). Catalysed by enoyl-CoA hydratase: GK2039.
Acetoacetyl-CoA => Acetyl-CoA. 2 Acetyl-CoA <=> CoA + Acetoacetyl-CoA (R00238, EC 2.3.1.9). Catalysed by acetyl-CoA C-acetyltransferase: GK1658, GK3397.
[Dihydrolipoyllysine-residue succinyltransferase] S-glutaryldihydrolipoyllysine => Glutaryl-CoA. Glutaryl-CoA + Enzyme N6-(dihydrolipoyl)lysine <=> CoA + [Dihydrolipoyllysine-residue succinyltransferase] S-glutaryldihydrolipoyllysine (R02571, EC 2.3.1.61). Catalysed by 2-oxoglutarate dehydrogenase E2 component (dihydrolipoamide succinyltransferase): GK1024.
Enzyme N6-(dihydrolipoyl)lysine => Enzyme N6-(lipoyl)lysine. Enzyme N6-(dihydrolipoyl)lysine + NAD+ <=> Enzyme N6-(lipoyl)lysine + NADH + H+ (R07618, EC 1.8.1.4). Catalysed by dihydrolipoyl dehydrogenase: GK1061, GK2379.
D-Lysine <=> 6-Amino-2-oxohexanoate. D-Lysine + 2-Oxo acid <=> 6-Amino-2-oxohexanoate + D-Amino acid (R02851, EC 2.6.1.21). Catalysed by D-alanine transaminase: GK0672.
4-Trimethylammoniobutanal => 4-Trimethylammoniobutanoate. 4-Trimethylammoniobutanal + NAD+ + H2O <=> 4-Trimethylammoniobutanoate + NADH + H+ (R03283, EC 1.2.1.3). Catalysed by aldehyde dehydrogenase (NAD+): GK0199, GK2037.
